Phototransduction - fly - Drosophila melanogaster (fruit fly)
KEGG pathway dme04745
Organism: Drosophila melanogaster (fruit fly) (Eukaryotes > Animals > Insects > Diptera)
Derived from the reference map by orthology, which does not show that the pathway is active here.
Class: Organismal Systems > Sensory system

Phototransduction is the process that converts the signal of light (photons) into a change of membrane potential in photoreceptor cells. Drosophila visual signaling is initiated with the activation of rhodopsin by light. Rhodopsin is composed of a protein, opsin, covalently linked to a chromophore, 3-hydroxy-11-cis-retinal. Upon absorption of a light photon the chromophore is isomerized from the 11-cis to the all-trans configuration which induces a structural change that activates the opsin. This photoconversion activates heterotrimeric Gq protein via GTP-GDP exchange, releasing the G(alpha)q subunit. G(alpha)q activates PLC, generating InsP3 and DAG from PIP2. DAG may further release polyunsaturated fatty acids (PUFAs) via action of DAG lipase. This reaction leads to the opening of cation-selective channels (trp and trpl genes) and causes the depolarization of the photoreceptor cells. The transduction proteins rhodopsin, G(alpha)q, PLC, PKC, TRP, and TRPL are coordinated by a polymer of INAD scaffold proteins.

## Interactions and regulation
* Trpgamma/trp binds inaD.
* inaD binds azot group (azot, CG13526, CG13898, Eip63F-1, Acam, CG17770, CG30378, CG31960, CG5024, Cam) and trpl.
* azot group binds ninaC.
* ninaC binds Act57B group (Act57B, Act42A, Act87E, Act5C, Act88F, Arp53D, Act79B).
* norpA/Plc21C binds inaD.
* inaC/Pkc53E binds inaD.
* Arr2 binds ninaC.
* CaMKII inhibits Arr2 by phosphorylation.
* Arr2 inhibits ninaE.
* ninaE activates Galphaq group (Galphaq, CG17760, 2R:<12623726..>12625352 CG30054, Ggamma30A, Gbeta76C).
* Galphaq group activates norpA/Plc21C.
* norpA/Plc21C activates Diacylglycerol and D-myo-Inositol 1,4,5-trisphosphate.
* Diacylglycerol activates inaC/Pkc53E.
* inaC/Pkc53E activates Trpgamma/trp by phosphorylation.
* D-myo-Inositol 1,4,5-trisphosphate activates Itpr.
* Arachidonate activates Trpgamma/trp.
* Calcium cation activates inaC/Pkc53E.
* Gprk1 inhibits ninaE by phosphorylation.
* Calcium cation binds azot group.
* Arr2 changes state to Arr2.
* Calcium cation acts indirectly on Trpgamma/trp.
* rdgC activates ninaE by dephosphorylation.
* ninaE binds (3R)-11-cis-3-Hydroxyretinal/(3S)-11-cis-3-Hydroxyretinal.
* Gprk1 inhibits ninaE.
* ninaE binds (3R)-all-trans-3-Hydroxyretinal/(3S)-all-trans-3-Hydroxyretinal.

## Genes
* Act57B (Dmel_CG10067): actin 57B [K05692]
* Itpr (Dmel_CG1063): inositol 1,4,5,-trisphosphate receptor, isoform B [K04958]
* azot (Dmel_CG11165): ahuizotl [K02183]
* Act42A (Dmel_CG12051): actin 42A [K05692]
* CG13526 (Dmel_CG13526): uncharacterized protein [K02183]
* CG13898 (Dmel_CG13898): uncharacterized protein [K02183]
* Eip63F-1 (Dmel_CG15855): Ecdysone-induced protein 63F 1, isoform A [K02183]
* Galphaq (Dmel_CG17759): G protein alpha subunit q, isoform A [K04634]
* CG17760 (Dmel_CG17760): uncharacterized protein [K04634]
* Acam (Dmel_CG17769): androcam, isoform B [K02183]
* CG17770 (Dmel_CG17770): uncharacterized protein [K02183]
* CaMKII (Dmel_CG18069): Calcium/calmodulin-dependent protein kinase II, isoform I [K04515; EC 2.7.11.17]
* Act87E (Dmel_CG18290): actin 87E, isoform C [K05692]
* trpl (Dmel_CG18345): transient receptor potential-like, isoform A [K13803]
* 2R:<12623726..>12625352 CG30054 (Dmel_CG30054): uncharacterized protein, isoform E [K04634]
* CG30378 (Dmel_CG30378): uncharacterized protein [K02183]
* CG31960 (Dmel_CG31960): uncharacterized protein [K02183]
* inaE (Dmel_CG33174): inactivation no afterpotential E, isoform E [K13806; EC 3.1.1.116]
* inaD (Dmel_CG3504): inactivation no afterpotential D, isoform A [K13804]
* norpA (Dmel_CG3620): no receptor potential A, isoform D [K05858; EC 3.1.4.11]
* Ggamma30A (Dmel_CG3694): G protein gamma subunit 30A, isoform H [K04547]
* Gprk1 (Dmel_CG40129): G protein-coupled receptor kinase 1, isoform A [K00910; EC 2.7.11.15]
* Act5C (Dmel_CG4027): actin 5C, isoform D [K05692]
* rdgC (Dmel_CG44746): retinal degeneration C, isoform B [K13807; EC 3.1.3.16]
* ninaE (Dmel_CG4550): neither inactivation nor afterpotential E [K13802]
* Plc21C (Dmel_CG4574): phospholipase C at 21C, isoform D [K05858; EC 3.1.4.11]
* CG5024 (Dmel_CG5024): uncharacterized protein, isoform B [K02183]
* ninaC (Dmel_CG5125): neither inactivation nor afterpotential C, isoform B [K08834; EC 2.7.11.1]
* Act88F (Dmel_CG5178): actin 88F [K05692]
* Arr2 (Dmel_CG5962): arrestin 2 [K13805]
* Trpgamma (Dmel_CG5996): transient receptor potential cation channel gamma, isoform A [K04967]
* inaC (Dmel_CG6518): inactivation no afterpotential C [K02677; EC 2.7.11.13]
* Pkc53E (Dmel_CG6622): protein C kinase 53E, isoform B [K02677; EC 2.7.11.13]
* Act79B (Dmel_CG7478): actin 79B, isoform B [K05692]
* trp (Dmel_CG7875): transient receptor potential, isoform A [K04967]
* Cam (Dmel_CG8472): calmodulin, isoform C [K02183]
* Gbeta76C (Dmel_CG8770): G protein beta subunit 76C [K07972]

## Compounds on the reference map, across all species
Calcium cation; Diacylglycerol; Arachidonate; D-myo-Inositol 1,4,5-trisphosphate; Sodium cation; Octadecanoic acid; 2-Acylglycerol; (3R)-11-cis-3-Hydroxyretinal; (3R)-all-trans-3-Hydroxyretinal; (3S)-11-cis-3-Hydroxyretinal; (3S)-all-trans-3-Hydroxyretinal

## References
* Katz B and Minke B. Drosophila photoreceptors and signaling mechanisms. Front Cell Neurosci 3:2 (2009) doi:10.3389/neuro.03.002.2009
* Borst A. Drosophila's view on insect vision. Curr Biol 19:R36-47 (2009) doi:10.1016/j.cub.2008.11.001
* Yau KW and Hardie RC. Phototransduction motifs and variations. Cell 139:246-64 (2009) doi:10.1016/j.cell.2009.09.029
* Frings S. Primary processes in sensory cells: current advances. J Comp Physiol A Neuroethol Sens Neural Behav Physiol 195:1-19 (2009) doi:10.1007/s00359-008-0389-0
* Wang T and Montell C. Phototransduction and retinal degeneration in Drosophila. Pflugers Arch 454:821-47 (2007) doi:10.1007/s00424-007-0251-1
* Hardie RC. TRP channels in Drosophila photoreceptors: the lipid connection. Cell Calcium 33:385-93 (2003) doi:10.1016/S0143-4160(03)00051-4
* Minke B and Parnas M. Insights on TRP channels from in vivo studies in Drosophila. Annu Rev Physiol 68:649-84 (2006) doi:10.1146/annurev.physiol.68.040204.100939
* Montell C. Visual transduction in Drosophila. Annu Rev Cell Dev Biol 15:231-68 (1999) doi:10.1146/annurev.cellbio.15.1.231
* Fain GL et al. Phototransduction and the evolution of photoreceptors. Curr Biol 20:R114-24 (2010) doi:10.1016/j.cub.2009.12.006
* Kim C. Transient receptor potential ion channels and animal sensation: lessons from Drosophila functional research. J Biochem Mol Biol 37:114-21 (2004) doi:10.5483/bmbrep.2004.37.1.114
* Montell C. In search of the holy grail for Drosophila TRP. Neuron 58:825-7 (2008) doi:10.1016/j.neuron.2008.06.006
* Osorio D and Nilsson DE. Visual pigments: trading noise for fast recovery. Curr Biol 14:R1051-3 (2004) doi:10.1016/j.cub.2004.11.044
* Wang X et al. Requirement for an enzymatic visual cycle in Drosophila. Curr Biol 20:93-102 (2010) doi:10.1016/j.cub.2009.12.022
* Liu CH et al. Ca2+-dependent metarhodopsin inactivation mediated by calmodulin and NINAC myosin III. Neuron 59:778-89 (2008) doi:10.1016/j.neuron.2008.07.007
* Leung HT et al. DAG lipase activity is necessary for TRP channel regulation in Drosophila photoreceptors. Neuron 58:884-96 (2008) doi:10.1016/j.neuron.2008.05.001
* Popescu DC et al. Scaffolding protein INAD regulates deactivation of vision by promoting phosphorylation of transient receptor potential by eye protein kinase C in Drosophila. J Neurosci 26:8570-7 (2006) doi:10.1523/JNEUROSCI.1478-06.2006
